# Non-homologous end-joining - Psittacula echo (Mauritius parakeet)
KEGG pathway pech03450
Organism: Psittacula echo (Mauritius parakeet) (Eukaryotes > Animals > Birds > Psittaciformes)
Projected from a reference pathway through KEGG orthologs, so not all of it need apply to this organism.
Only part of this genome's gene assignments is listed here.
Class: Genetic Information Processing > Replication and repair

Nonhomologous end joining (NHEJ) eliminates DNA double-strand breaks (DSBs) by direct ligation. NHEJ involves binding of the KU heterodimer to double-stranded DNA ends, recruitment of DNA-PKcs (MRX complex in yeast), processing of ends, and recruitment of the DNA ligase IV (LIG4)-XRCC4 complex, which brings about ligation. A recent study shows that bacteria accomplish NHEJ using just two proteins (Ku and DNA ligase), whereas eukaryotes require many factors. NHEJ repairs DSBs at all stages of the cell cycle, bringing about the ligation of two DNA DSBs without the need for sequence homology, and so is error-prone.

Genes:
POLL (308223371): DNA polymerase lambda [K03512; EC 2.7.7.7, 4.2.99.-]
FEN1 (308221791): flap endonuclease-1 [K04799; EC 3.1.-.-]
